RNA biosynthesis > RNA polymerase II-dependent transcription > transcription co-activation > MEDIATOR complex > middle module > component MED31
Malus domestica, MapMan bin assignment (PLAZA 5.0)

Identifier: 15.3.4.4.2.6
Parent bin: RNA biosynthesis > RNA polymerase II-dependent transcription > transcription co-activation > MEDIATOR complex > middle module

Genes assigned to this bin (2):
- MD01G1174300
- MD07G1241000
